Organism: Anser cygnoides. Proteins placed by automatic annotation (unreviewed entries).

Member: tetrahydrofolate synthase (EC 6.3.2.17). Genes: ENSACDG00005016285.1 (A0A8B9EL51)
  (6S)-5,6,7,8-tetrahydrofolyl-(gamma-L-Glu)(n) + L-glutamate + ATP = (6S)-5,6,7,8-tetrahydrofolyl-(gamma-L-Glu)(n+1) + ADP + phosphate + H(+) [RHEA:10580]

Pathway: tetrahydrofolylpolyglutamate biosynthesis (cofactor biosynthesis) in Anser cygnoides.
